Fatty acids biosynthesis in Radiobacillus deserti TKL69

Genome GCF_007301515.1 (Bacilli); 14 of 15 orthologous groups present.

- AccA, Acetyl-CoA carboxylase alpha subunit (COG0825; EC 6.4.1.2): FN924_RS11990 (WP_143894791.1, 323 aa)
  hydrogencarbonate + acetyl-CoA + ATP = malonyl-CoA + ADP + phosphate + H(+)
- AccB, Biotin carboxyl carrier protein (COG0511): FN924_RS10425 (WP_143894265.1, 163 aa)
- AccD, Acetyl-CoA carboxylase beta subunit (COG0777; EC 6.4.1.2): FN924_RS11995 (WP_143894793.1, 286 aa)
  hydrogencarbonate + acetyl-CoA + ATP = malonyl-CoA + ADP + phosphate + H(+)
- FabD, Malonyl CoA-acyl carrier protein transacylase (COG0331; EC 2.3.1.39): FN924_RS08165 (WP_143893431.1, 313 aa)
  holo-[ACP] + malonyl-CoA = malonyl-[ACP] + CoA
- FabH, 3-oxoacyl-[acyl-carrier-protein] synthase III (COG0332; EC 2.3.1.41;EC 2.3.1.180): FN924_RS06120 (WP_143892702.1, 311 aa)
  a fatty acyl-[ACP] + malonyl-[ACP] + H(+) = a 3-oxoacyl-[ACP] + holo-[ACP] + CO2; malonyl-[ACP] + acetyl-CoA + H(+) = 3-oxobutanoyl-[ACP] + CO2 + CoA
- FabG, 3-oxoacyl-[acyl-carrier-protein] reductase (COG1028; EC 1.1.1.100): FN924_RS01825 (WP_143891806.1, 288 aa), FN924_RS02780 (WP_143891962.1, 253 aa), FN924_RS03260 (WP_143892046.1, 251 aa), FN924_RS03835 (WP_143897114.1, 242 aa), FN924_RS05445 (WP_143892483.1, 247 aa), FN924_RS05920 (WP_143892638.1, 247 aa), FN924_RS08170 (WP_143893433.1, 246 aa), FN924_RS15275 (WP_143895952.1, 281 aa), FN924_RS17180 (WP_143896606.1, 248 aa), FN924_RS17440 (WP_143896695.1, 261 aa), FN924_RS17660 (WP_143896770.1, 241 aa)
  a (3R)-hydroxyacyl-[ACP] + NADP(+) = a 3-oxoacyl-[ACP] + NADPH + H(+)
- FabA, 3-hydroxymyristoyl/3-hydroxydecanoyl-[acyl carrier protein] dehydratase (COG0764; EC 4.2.1.59): FN924_RS16460 (WP_143896348.1, 140 aa)
  a (3R)-hydroxyacyl-[ACP] = a (2E)-enoyl-[ACP] + H2O
- FabI, Enoyl-[acyl-carrier-protein] reductase (COG0623; EC 1.3.1.9): FN924_RS06250 (WP_143892745.1, 258 aa), FN924_RS09360 (WP_143893871.1, 260 aa)
  a 2,3-saturated acyl-[ACP] + NAD(+) = a (2E)-enoyl-[ACP] + NADH + H(+)
- FabB, 3-oxoacyl-[acyl-carrier-protein] synthase (COG0304; EC 2.3.1.41): FN924_RS06125 (WP_194709694.1, 413 aa), FN924_RS06925 (WP_143892992.1, 398 aa)
  a fatty acyl-[ACP] + malonyl-[ACP] + H(+) = a 3-oxoacyl-[ACP] + holo-[ACP] + CO2
- PaaJ, Acetyl-CoA acetyltransferase (COG0183; EC 2.3.1.9): FN924_RS18000 (WP_143896890.1, 394 aa)
  2 acetyl-CoA = acetoacetyl-CoA + CoA
- FadB, 3-hydroxyacyl-CoA dehydrogenase (COG1250; EC 1.1.1.35): FN924_RS18005 (WP_143896892.1, 798 aa), FN924_RS18040 (WP_143896904.1, 299 aa)
  a (3S)-3-hydroxyacyl-CoA + NAD(+) = a 3-oxoacyl-CoA + NADH + H(+)
- CaiD, Enoyl-CoA hydratase/carnithine racemase (COG1024; EC 4.2.1.17;EC 4.2.1.149): FN924_RS18005 (WP_143896892.1, 798 aa)
  (1) a 4-saturated-(3S)-3-hydroxyacyl-CoA = a (3E)-enoyl-CoA + H2O. (2) a (3S)-3-hydroxyacyl-CoA = a (2E)-enoyl-CoA + H2O; (R)-carnitinyl-CoA = crotonobetainyl-CoA + H2O
- CaiA, Acyl-CoA dehydrogenase (COG1960; EC 1.3.99.-): FN924_RS13000 (WP_143895161.1, 386 aa), FN924_RS17995 (WP_143896888.1, 590 aa)
- AcpP, Acyl carrier protein (COG0236): FN924_RS08175 (WP_143893435.1, 77 aa)
Not found in this genome: AccC (COG0439)
